Organism: Vreelandella populi. Proteins placed by automatic annotation (unreviewed entries).

Sub-pathway: D-glycero-alpha-D-manno-heptose 7-phosphate and D-glycero-beta-D-manno-heptose 7-phosphate from sedoheptulose 7-phosphate
Step 1 of 1: D-sedoheptulose-7-phosphate isomerase (EC 5.3.1.28). Genes: gmhA (ELY37_07390, A0A3S0WMT9)
  2 D-sedoheptulose 7-phosphate = D-glycero-alpha-D-manno-heptose 7-phosphate + D-glycero-beta-D-manno-heptose 7-phosphate [RHEA:27489]

Pathway: D-glycero-D-manno-heptose 7-phosphate biosynthesis (carbohydrate biosynthesis) in Vreelandella populi.
